choline biosynthesis III

Organism: Phaseolus vulgaris
Source: CommonbeanCyc enzyme list, placed on PMN pathways by enzyme name (computationally predicted pathway/genome database)

Identifier: PWY-3561
Pathway class: Choline Biosynthesis
Part of: superpathway of choline biosynthesis
Evidence in the reference record: computational

Summary (from the reference record of this pathway):
General information: Choline is a fundamental metabolite in plants because of its contribution to the synthesis of the membrane phospholipid phosphatidylcholine, which accounts for 40 to 60% of lipids in non-plastid plant membranes [PMID 12215503]. Choline is also a precursor for the formation of glycine betaine (glycine betaine biosynthesis III (plants)) in certain plants such as spinach, where this osmoprotectant is accumulated and confers also tolerance to salinity, drought, and other environmental stresses. In addition choline has been recognized as an essential nutrient for humans [PMID 11481443]. The choline biosynthetic pathway enables plants to decouple choline synthesis from lipid metabolism (Kennedy pathway - diacylglycerol and triacylglycerol biosynthesis) and provides them with the metabolic flexibility to adapt to environmental conditions where large and variable amounts of choline are beneficial for survival [PMID 11461929]. Pathway information: The first step in choline biosynthesis is the direct decarboxylation of serine to ethanolamine [PMID 11461929], which is catalyzed by a serine decarboxylase unique to plants [PMID 14634155]. Ethanolamine is widely recognized as the entrance compound to choline biosynthesis. The pathway variant displayed (nucleotide pathway) represents the biosynthetic route as found in diverse plant families. The synthesis of choline from ethanolamine may take place at three parallel pathways, where three consecutive N-methylation steps are carried out either on free-bases, phospho-bases [PMID 10799484], phosphatidyl-bases [PMID 11481443] or a mixture of the latter. The synthesis of intermediates on both the phospho-base and phosphatidyl-base level includes the nucleotide pathway via CDP-phosphoaminoalcohol and the methylation pathway. However, it has been pointed out that the synthesis of phosphatidylethanolamine and phosphatidylcholine is characterized by a high degree of interaction and furcation on the various levels of arising intermediates. Consequently, it has been assumed that the reactions embedded in the nucleotide and methylation pathways may be two characteristics of one overall phosphoaminoalcohol pathway for the formation of phosphatidylcholine in plants. The release of choline from the different pathway levels is also species-specific. Phosphocholine can either be directly dephosphorylated to release choline as observed in spinach [PMID 12232019] or incorporated into phosphatidylcholine with the subsequent release of choline, as in tobacco [PMID 10806254]. The latter reaction has been shown to be specifically catalyzed by phospholipase D (phospholipases) in castor bean [PMID 8051126]. Although a well-defined physiological role of phospholipase D (PLD) still await further research, progress has been made to assign some members of the heterogeneous family of PLD's to distinct cellular functions. The remaining enzymes involved in this pathway, phosphoaminoalcohol cytidylyltransferase and CDP-aminoalcohol phosphotransferase, cover a broader spectrum of substrates. This may be beneficial to process the heterogeneous mixture of possible substrates but it also indicates that the pathway flux is probably controlled more upstream.

Steps:
1. H+ + phosphocholine + CTP => CDP-choline + diphosphate (EC 2.7.7.15; 2.7.7.15-RXN)
   enzyme: CTP:phosphocholine cytidylyltransferase, encoded by Phvul.008G290600, Phvul.006G002900, Phvul.009G242400
2. a 1,2-diacyl-sn-glycerol + CDP-choline => a phosphatidylcholine + CMP + H+ (EC 2.7.8.2; RXN-5781)
   enzyme: diacylglycerol cholinephosphotransferase, encoded by Phvul.003G044000, Phvul.001G209800, Phvul.010G156400
3. a phosphatidylcholine + H2O => a phosphatidate + choline + H+ (EC 3.1.4.4; PHOSCHOL-RXN)
   enzyme: phosphatidylcholine cholineesterase, encoded by Phvul.005G177300, Phvul.002G248700, Phvul.002G104200, Phvul.002G153400, Phvul.008G013400, Phvul.010G081200, Phvul.010G088850, Phvul.007G198600, Phvul.010G088900, Phvul.009G020200, Phvul.010G155000, Phvul.010G139800, Phvul.009G087000, Phvul.005G160400, Phvul.005G177200, Phvul.009G093500, Phvul.009G093400, Phvul.009G251700

Genes (24): Phvul.008G290600, Phvul.006G002900, Phvul.009G242400, Phvul.003G044000, Phvul.001G209800, Phvul.010G156400, Phvul.005G177300, Phvul.002G248700, Phvul.002G104200, Phvul.002G153400, Phvul.008G013400, Phvul.010G081200, Phvul.010G088850, Phvul.007G198600, Phvul.010G088900, Phvul.009G020200, Phvul.010G155000, Phvul.010G139800, Phvul.009G087000, Phvul.005G160400, Phvul.005G177200, Phvul.009G093500, Phvul.009G093400, Phvul.009G251700
